IMP biosynthesis via salvage pathway in Aspergillus felis

Class: Purine metabolism. Proteins placed by automatic annotation (unreviewed entries).

Other members. Genes: CNMCM7691_005878 (A0A8H6R3P4)
